5-phospho-alpha-D-ribose 1-diphosphate biosynthesis in Neorhizobium alkalisoli

Class: Metabolic intermediate biosynthesis. Proteins placed by automatic annotation (unreviewed entries).

Sub-pathway: 5-phospho-alpha-D-ribose 1-diphosphate from D-ribose 5-phosphate (route I)
Step 1 of 1: ribose-phosphate diphosphokinase (EC 2.7.6.1). Genes: prs (FHW37_103425, A0A561QW30)
  D-ribose 5-phosphate + ATP = 5-phospho-alpha-D-ribose 1-diphosphate + AMP + H(+) [RHEA:15609]

Sub-pathway: 5-phospho-alpha-D-ribose 1-diphosphate from D-ribose 5-phosphate (route II)
Step 3 of 3: ribose 1,5-bisphosphate phosphokinase (EC 2.7.4.23). Genes: phnN (FHW37_104152, A0A561QRA9)
  alpha-D-ribose 1,5-bisphosphate + ATP = 5-phospho-alpha-D-ribose 1-diphosphate + ADP [RHEA:20109]

Not placed at a step:
Member: phosphopentomutase (EC 5.4.2.7). Genes: deoB (FHW37_104199, A0A561QRB6)
  2-deoxy-alpha-D-ribose 1-phosphate = 2-deoxy-D-ribose 5-phosphate [RHEA:27658]
  alpha-D-ribose 1-phosphate = D-ribose 5-phosphate [RHEA:18793]
